# Protein biosynthesis > organelle machinery > mitochondrial ribosome > small ribosomal subunit proteome > component mtRPS16

Organism: Lupinus albus
Source: MapMan bin assignment (PLAZA 5.0)

Genes assigned to this bin (2):
- Lalb_Chr07g0180911
- Lalb_Chr08g0232311

Identifier: 17.7.1.2.14
Parent bin: Protein biosynthesis > organelle machinery > mitochondrial ribosome > small ribosomal subunit proteome
